Organism: Flavobacterium rakeshii. Proteins placed by automatic annotation (unreviewed entries).

Sub-pathway: 2-hydroxy-3-oxobutyl phosphate from D-ribulose 5-phosphate
Step 1 of 1: 3,4-dihydroxy-2-butanone-4-phosphate synthase (EC 4.1.99.12). Genes: ribB (GN157_08880, A0A6N8HBH8)
  D-ribulose 5-phosphate = (2S)-2-hydroxy-3-oxobutyl phosphate + formate + H(+) [RHEA:18457]

Sub-pathway: 5-amino-6-(D-ribitylamino)uracil from GTP
Step 2 of 4: diaminohydroxyphosphoribosylaminopyrimidine deaminase (EC 3.5.4.26); 5-amino-6-(5-phosphoribosylamino)uracil reductase (EC 1.1.1.193). Genes: ribD (GN157_05395, A0A6N8H949)
  2,5-diamino-6-hydroxy-4-(5-phosphoribosylamino)-pyrimidine + H2O + H(+) = 5-amino-6-(5-phospho-D-ribosylamino)uracil + NH4(+) [RHEA:21868]
  5-amino-6-(5-phospho-D-ribitylamino)uracil + NADP(+) = 5-amino-6-(5-phospho-D-ribosylamino)uracil + NADPH + H(+) [RHEA:17845]

Sub-pathway: riboflavin from 2-hydroxy-3-oxobutyl phosphate and 5-amino-6-(D-ribitylamino)uracil
Step 1 of 2: 6,7-dimethyl-8-ribityllumazine synthase (EC 2.5.1.78). Genes: ribH (GN157_07455, A0A6N8HC59)
  (2S)-2-hydroxy-3-oxobutyl phosphate + 5-amino-6-(D-ribitylamino)uracil = 6,7-dimethyl-8-(1-D-ribityl)lumazine + phosphate + 2 H2O + H(+) [RHEA:26152]

Pathway: riboflavin biosynthesis (cofactor biosynthesis) in Flavobacterium rakeshii.
